Staphylococcus delphini 7058
============================

Carbohydrate-active enzymes of this genome, by CAZy family (locus or protein name [GenBank protein]).
Taxonomy ID: 53344
Lineage: cellular organisms; Bacteria; Bacillati; Bacillota; Bacilli; Caryophanales; Staphylococcaceae; Staphylococcus; Staphylococcus intermedius group
Glycoside Hydrolases (GH) in 17 proteins; GlycosylTransferases (GT) in 25 proteins; Carbohydrate Esterases (CE) in 2 proteins; Carbohydrate-Binding Modules (CBM) in 3 proteins

GH1
  PYH66_03580 (LacG) [XCC91489.1]
GH4
  PYH66_12770 [XCC90731.1]
GH13
  PYH66_00640 [XCC90949.1]
  PYH66_12600 (TreC) [XCC90700.1]
GH29
  PYH66_02045 [XCC91201.1]
GH32
  PYH66_04390 [XCC91631.1]
GH35
  PYH66_00745 [XCC90970.1]
GH73
  PYH66_05840 [XCC91864.1]
  PYH66_09590 [XCC90159.1]
  PYH66_02940 [XCC91368.1]
  PYH66_01700 [XCC91139.1]
GH101
  PYH66_00715 (fragment) [XCC90964.1]
  PYH66_00720 (fragment) [XCC90965.1]
GHnc
  PYH66_03530 [XCC91481.1]
  PYH66_13610 [XCC92203.1]
  PYH66_05625 [XCC91826.1]
  PYH66_01995 [XCC91191.1]
GT2
  PYH66_01780 [XCC91151.1]
  PYH66_09550 [XCC90153.1]
  PYH66_00880 (IcaA) [XCC90996.1]
  PYH66_11225 [XCC90462.1]
  PYH66_01775 [XCC92053.1]
GT4
  PYH66_07430 (BshA) [XCC89763.1]
  PYH66_02600 [XCC91304.1]
  PYH66_00395 [XCC90906.1]
  PYH66_01425 (fragment) [XCC91091.1]
  PYH66_00490 (GtfA) [XCC90923.1]
  PYH66_09520 [XCC92114.1]
  PYH66_01785 [XCC91152.1]
  PYH66_09535 [XCC90150.1]
  PYH66_00375 [XCC92041.1]
GT8
  PYH66_01130 (GtfB) [XCC91035.1]
  PYH66_00495 (GtfB) [XCC90924.1]
GT26
  PYH66_11585 [XCC90531.1]
GT28
  PYH66_07590 [XCC89793.1]
  PYH66_10155 [XCC90266.1]
GT51
  PYH66_06045 [XCC91902.1]
  PYH66_04815 (SgtB) [XCC91708.1]
  PYH66_07470 [XCC89771.1]
GT119
  PYH66_04165 [XCC91593.1]
  PYH66_09175 [XCC90082.1]
GTnc
  PYH66_11270 [XCC90471.1]
CE4
  PYH66_00870 (IcaB) [XCC90994.1]
CE9
  PYH66_00770 (NagA) [XCC90975.1]
CBM50
  PYH66_07315 (EbpS) [XCC89742.1]
CBM50+CBM50
  PYH66_11435 [XCC90502.1]
CBM50+CBM50+CBM50
  PYH66_12665 [XCC90711.1]